Organism: Micromonas commoda
Source: MapMan bin assignment (PLAZA 5.0)

Genes assigned to this bin (1):
- MCO11G190

MapMan bin: RNA processing > RNA surveillance > mRNA deadenylation-dependent decay > mRNA decay factor (PAT1)
Identifier: 16.4.2.5
Parent bin: RNA processing > RNA surveillance > mRNA deadenylation-dependent decay
